Cell Envelope Biosynthesis in Fervidobacterium pennivorans DSM 9078
Subsystem of EMBL GEMs Fervidobacterium pennivorans DSM 9078, a genome-scale metabolic model of Fervidobacterium pennivorans DSM 9078. It holds 43 reactions and 17 genes.
The model file names no subsystems; reactions are grouped by the subsystem or pathway that their identifiers have in BiGG, VMH, KEGG or MetaCyc, so a group may be only a fragment of its pathway.

1. Acyl-[acyl-carrier-protein] synthetase  (n-C16:0), EC 6.2.1.20
   Acyl carrier protein + ATP + Hexadecanoate (n-C16:0) → AMP + Palmitoyl-ACP (n-C16:0ACP) + Diphosphate  (cytosol)

2. Acyl-[acyl-carrier-protein] synthetase  (n-C18:1)
   Acyl carrier protein + ATP + Octadecenoate (n-C18:1) → AMP + Cis-octadec-11-enoyl-[acyl-carrier protein] (n-C18:1) + Diphosphate  (cytosol)

3. Acyl-[acyl-carrier-protein] synthetase  (n-C18:0), EC 6.2.1.20
   Acyl carrier protein + ATP + Octadecanoate (n-C18:0) → AMP + Octadecanoyl-ACP (n-C18:0ACP) + Diphosphate  (cytosol)

4. Acyl-[acyl-carrier-protein] synthetase  (n-C12:0), EC 6.2.1.
   Acyl carrier protein + ATP + Dodecanoate (n-C12:0) → AMP + Dodecanoyl-ACP (n-C12:0ACP) + Diphosphate  (cytosol)

5. D-alanine-D-alanine ligase (reversible), EC 6.3.2.4
   2 D-Alanine + ATP ⇌ ADP + D-Alanyl-D-alanine + H+ + Phosphate  (cytosol)
   Genes: WP_014451306.1 or WP_014452292.1

6. UDP-N-acetylmuramoyl-L-alanyl-D-glutamyl-meso-2,6-diaminopimeloyl-D-alanyl-D-alanine synthetase, EC 6.3.2.10
   D-Alanyl-D-alanine + ATP + UDP-N-acetylmuramoyl-L-alanyl-D-gamma-glutamyl-meso-2,6-diaminopimelate → ADP + H+ + Phosphate + UDP-N-acetylmuramoyl-L-alanyl-D-glutamyl-meso-2,6-diaminopimeloyl-D-alanyl-D-alanine  (cytosol)

7. Phospho-N-acetylmuramoyl-pentapeptide-transferase (meso-2,6-diaminopimelate), EC 2.7.8.13
   Undecaprenyl phosphate + UDP-N-acetylmuramoyl-L-alanyl-D-glutamyl-meso-2,6-diaminopimeloyl-D-alanyl-D-alanine → Undecaprenyl-diphospho-N-acetylmuramoyl-L-alanyl-D-glutamyl-meso-2,6-diaminopimeloyl-D-alanyl-D-alanine + UMP  (cytosol)

8. UDP-N-acetylglucosamine-N-acetylmuramyl-(pentapeptide)pyrophosphoryl-undecaprenol N-acetylglucosamine transferase, EC 2.4.1.227
   UDP-N-acetyl-D-glucosamine + Undecaprenyl-diphospho-N-acetylmuramoyl-L-alanyl-D-glutamyl-meso-2,6-diaminopimeloyl-D-alanyl-D-alanine → H+ + Undecaprenyl-diphospho-N-acetylmuramoyl-(N-acetylglucosamine)-L-ala-D-glu-meso-2,6-diaminopimeloyl-D-ala-D-ala + UDP  (cytosol)

9. Ethanolamine ammonia-lyase, EC 4.3.1.7
   Ethanolamine → Acetaldehyde + Ammonium  (cytosol)

10. Fatty-acid-CoA thioesterase (decanoate), EC 3.1.2.2
   Decanoyl-CoA (n-C10:0CoA) + H2O → CoA + Decanoate (n-C10:0) + H+  (cytosol)

11. Acyl-[acyl-carrier-protein] synthetase  (n-C10:0), EC 6.2.1.20
   Acyl carrier protein + ATP + Decanoate (n-C10:0) → AMP + Decanoyl-ACP (n-C10:0ACP) + Diphosphate  (cytosol)

12. Fatty-acid-CoA thioesterase (tetradecanoate), EC 3.1.2.2
   H2O + Tetradecanoyl-CoA (n-C14:0CoA) → CoA + H+ + Tetradecanoate (n-C14:0)  (cytosol)

13. Acyl-[acyl-carrier-protein] synthetase (n-C14:0), EC 6.2.1.20
   Acyl carrier protein + ATP + Tetradecanoate (n-C14:0) → AMP + Myristoyl-ACP (n-C14:0ACP) + Diphosphate  (cytosol)

14. Fatty-acid-CoA thioesterase (hexanoate)
   H2O + Hexanoyl-CoA (n-C6:0CoA) → CoA + H+ + Hexanoate (n-C6:0)  (cytosol)

15. Fatty-acid-CoA ligase (dodecanoate transport via vectoral Co-A coupling)
   ATP [cytosol] + CoA [cytosol] + Dodecanoate (n-C12:0) [periplasm] + H+ [periplasm] → AMP [cytosol] + Dodecanoyl-CoA (n-C12:0CoA) [cytosol] + H+ [cytosol] + Diphosphate [cytosol]

16. Fatty-acid-CoA ligase (tetradecenoate transport via vectoral Co-A coupling)
   ATP [cytosol] + CoA [cytosol] + H+ [periplasm] + Tetradecenoate (n-C14:1) [periplasm] → AMP [cytosol] + H+ [cytosol] + Diphosphate [cytosol] + Tetradecenoyl-CoA (n-C14:1CoA) [cytosol]

17. Fatty-acid-CoA ligase (hexadecenoate transport via vectoral Co-A coupling)
   ATP [cytosol] + CoA [cytosol] + H+ [periplasm] + Hexadecenoate (n-C16:1) [periplasm] → AMP [cytosol] + H+ [cytosol] + Hexadecenoyl-CoA (n-C16:1CoA) [cytosol] + Diphosphate [cytosol]

18. Fatty-acid-CoA thioesterase (hexadecenoate)
   H2O + Hexadecenoyl-CoA (n-C16:1CoA) → CoA + H+ + Hexadecenoate (n-C16:1)  (cytosol)

19. Acyl-[acyl-carrier-protein] synthetase  (n-C16:1)
   Acyl carrier protein + ATP + Hexadecenoate (n-C16:1) → AMP + Cis-hexadec-9-enoyl-[acyl-carrier protein] (n-C16:1) + Diphosphate  (cytosol)

20. Glucosamine-1-phosphate N-acetyltransferase, EC 2.3.1.157
   Acetyl-CoA + D-Glucosamine 1-phosphate → N-Acetyl-D-glucosamine 1-phosphate + CoA + H+  (cytosol)
   Genes: WP_014451437.1

21. UDP-N-acetylglucosamine diphosphorylase, EC 2.7.7.23
   N-Acetyl-D-glucosamine 1-phosphate + H+ + UTP → Diphosphate + UDP-N-acetyl-D-glucosamine  (cytosol)
   Genes: WP_014451437.1

22. UDP-N-acetylglucosamine 1-carboxyvinyltransferase, EC 2.5.1.7
   Phosphoenolpyruvate + UDP-N-acetyl-D-glucosamine → Phosphate + UDP-N-acetyl-3-O-(1-carboxyvinyl)-D-glucosamine  (cytosol)
   Genes: WP_014450706.1

23. UDP-N-acetylenolpyruvoylglucosamine reductase, EC 1.3.1.98
   H+ + NADPH + UDP-N-acetyl-3-O-(1-carboxyvinyl)-D-glucosamine → NADP+ + UDP-N-acetylmuramate  (cytosol)
   Genes: WP_014451343.1

24. UDP-N-acetylmuramoyl-L-alanine synthetase, EC 6.3.2.8
   L-Alanine + ATP + UDP-N-acetylmuramate → ADP + H+ + Phosphate + UDP-N-acetylmuramoyl-L-alanine  (cytosol)
   Genes: WP_014452373.1

25. UDP-N-acetylmuramoyl-L-alanyl-D-glutamate synthetase, EC 6.3.2.9
   ATP + D-Glutamate + UDP-N-acetylmuramoyl-L-alanine → ADP + H+ + Phosphate + UDP-N-acetylmuramoyl-L-alanyl-D-glutamate  (cytosol)
   Genes: WP_014452403.1

26. UDP-N-acetylmuramoyl-L-alanyl-D-glutamyl-meso-2,6-diaminopimelate synthetase, EC 6.3.2.13
   Meso-2,6-Diaminoheptanedioate + ATP + UDP-N-acetylmuramoyl-L-alanyl-D-glutamate → ADP + H+ + Phosphate + UDP-N-acetylmuramoyl-L-alanyl-D-gamma-glutamyl-meso-2,6-diaminopimelate  (cytosol)

27. Alpha-D-glucose cytidylyltransferase, EC 2.7.7.33
   CTP + D-Glucose 1-phosphate + H+ ⇌ Diphosphate + CDP-glucose  (cytosol)

28. CDP glucose 4 6 dehydratase, EC 4.2.1.45
   CDP-glucose → H2O + CDP-4-dehydro-6-deoxy-D-glucose  (cytosol)

29. CDP 4 dehydro 6 deoxyglucose reductase
   H+ + NADH + CDP-4-dehydro-6-deoxy-D-glucose → H2O + NAD+ + CDP-4-dehydro-3-6-dideoxy-D-glucose  (cytosol)

30. CDP abequose synthase
   H+ + NADH + CDP-4-dehydro-3-6-dideoxy-D-glucose → NAD+ + CDP-abequose  (cytosol)

31. Glucose-1-phosphate thymidylyltransferase, EC 2.7.7.24
   DTTP + D-Glucose 1-phosphate + H+ → DTDPglucose + Diphosphate  (cytosol)
   Genes: WP_014450744.1 or WP_041263330.1

32. DTDPglucose 4,6-dehydratase, EC 4.2.1.46
   DTDPglucose → DTDP-4-dehydro-6-deoxy-D-glucose + H2O  (cytosol)
   Genes: WP_014450747.1 or WP_014451650.1

33. DTDP-4-dehydrorhamnose 3,5-epimerase, EC 5.1.3.13
   DTDP-4-dehydro-6-deoxy-D-glucose → DTDP-4-dehydro-6-deoxy-L-mannose  (cytosol)

34. DTDP-4-dehydrorhamnose reductase, EC 1.1.1.133
   DTDP-4-dehydro-6-deoxy-L-mannose + H+ + NADPH → DTDP-L-rhamnose + NADP+  (cytosol)

35. UTP-glucose-1-phosphate uridylyltransferase (irreversible), EC 2.7.7.9
   D-Glucose 1-phosphate + H+ + UTP → Diphosphate + UDPglucose  (cytosol)
   Genes: WP_014452345.1

36. UDPglucose 6-dehydrogenase, EC 1.1.1.22
   H2O + 2 NAD+ + UDPglucose → 3 H+ + 2 NADH + UDP-D-glucuronate  (cytosol)
   Genes: WP_014450721.1

37. Glutamine-fructose-6-phosphate transaminase, EC 2.6.1.16
   D-Fructose 6-phosphate + L-Glutamine → D-Glucosamine 6-phosphate + L-Glutamate  (cytosol)
   Genes: WP_014451600.1

38. Glutamate racemase, EC 5.1.1.3
   D-Glutamate ⇌ L-Glutamate  (cytosol)
   Genes: WP_014451975.1

39. O-antigen Acetyl-Transferase
   Acetyl-CoA + Undecaprenyl diphosphate galactose-rhamnose-mannose-abequose → CoA + Undecaprenyl diphosphate galactose-rhamnose-mannose-abequose-acetyl  (cytosol)

40. Undecaprenyl-diphosphatase
   H2O + Undecaprenyl diphosphate → H+ + Phosphate + Undecaprenyl phosphate  (cytosol)
   Genes: WP_014451064.1

41. Undecaprenyl-diphosphatase (periplasm)
   H2O + Undecaprenyl diphosphate → H+ + Phosphate + Undecaprenyl phosphate  (extracellular space)
   Genes: WP_014451064.1

42. GDP-mannose phyrophosphatase, EC 3.6.1.21
   GDP-D-mannose + H2O → GMP + 2 H+ + D-Mannose 1-phosphate  (cytosol)

43. Mannose-1-phosphate guanylyltransferase (GDP), EC 2.7.7.22
   GDP + H+ + D-Mannose 1-phosphate → GDP-D-mannose + Phosphate  (cytosol)
   Genes: WP_014450770.1

Genes: WP_014451306.1, WP_014452292.1, WP_014451437.1, WP_014450744.1, WP_041263330.1, WP_014452345.1, WP_014451600.1, WP_014451975.1, WP_014450770.1, WP_014450747.1, WP_014451650.1, WP_014450706.1, WP_014452403.1, WP_014452373.1, WP_014451343.1, WP_014451064.1, WP_014450721.1